Organism: Aureibacillus halotolerans. Proteins placed by automatic annotation (unreviewed entries).

Sub-pathway: S-adenosyl-L-methionine from L-methionine
Step 1 of 1: methionine adenosyltransferase (EC 2.5.1.6). Genes: metK (EV213_10612, A0A4R6U3P8)
  L-methionine + ATP + H2O = S-adenosyl-L-methionine + phosphate + diphosphate [RHEA:21080]

Pathway: S-adenosyl-L-methionine biosynthesis (amino-acid biosynthesis) in Aureibacillus halotolerans.
